Ergothioneine biosynthesis in Nocardiopsis gilva YIM 90087

Class: Amino-acid biosynthesis. Proteins placed by automatic annotation (unreviewed entries).

Member: glutamate--cysteine ligase (EC 6.3.2.2). Genes: egtA (CDO52_21020, A0A223S9X3)
  L-cysteine + L-glutamate + ATP = gamma-L-glutamyl-L-cysteine + ADP + phosphate + H(+) [RHEA:13285]
Member: L-histidine N(alpha)-methyltransferase (EC 2.1.1.44). Genes: egtD (CDO52_21005, A0A223S9Y6)
  L-histidine + 3 S-adenosyl-L-methionine = hercynine + 3 S-adenosyl-L-homocysteine + 3 H(+) [RHEA:38471]
Member: gamma-glutamyl hercynylcysteine S-oxide synthase (EC 1.14.99.50). Genes: egtB (CDO52_21015, A0A223SA23)
  gamma-L-glutamyl-L-cysteine + hercynine + O2 = gamma-L-glutamyl-hercynylcysteine S-oxide + H2O [RHEA:42672]
Member: gamma-glutamyl hercynylcysteine S-oxide hydrolase (EC 3.5.1.118). Genes: egtC (CDO52_21010, A0A223S9Z4)
  gamma-L-glutamyl-hercynylcysteine S-oxide + H2O = S-(hercyn-2-yl)-L-cysteine S-oxide + L-glutamate [RHEA:42684]
